7-cyano-7-deazaguanine biosynthesis in Halovibrio variabilis

Class: Purine metabolism. Proteins placed by automatic annotation (unreviewed entries).

Member: 6-carboxytetrahydropterin synthase (EC 4.1.2.50). Genes: ptpS (HVA01_20190, A0A511USC3), HVA01_28780 (A0A511UVQ8)
  7,8-dihydroneopterin 3'-triphosphate + H2O = 6-carboxy-5,6,7,8-tetrahydropterin + triphosphate + acetaldehyde + 2 H(+) [RHEA:27966]
Member: 7-carboxy-7-deazaguanine synthase (EC 4.3.99.3). Genes: queE (HVA01_28760, A0A511URL8)
  6-carboxy-5,6,7,8-tetrahydropterin + H(+) = 7-carboxy-7-carbaguanine + NH4(+) [RHEA:27974]
Member: 7-cyano-7-deazaguanine synthase (EC 6.3.4.20). Genes: queC (HVA01_28750, A0A511URM2)
  7-carboxy-7-carbaguanine + NH4(+) + 2 ATP = 7-cyano-7-carbaguanine + 2 AMP + 2 diphosphate + 2 H(+) [RHEA:27982]
